Organism: Promerops cafer. Proteins placed by automatic annotation (unreviewed entries).

Member. Genes: Inpp4b_0 (PROCAF_R05773, A0A7K6XUE6)
  1D-myo-inositol 3,4-bisphosphate + H2O = 1D-myo-inositol 3-phosphate + phosphate [RHEA:43388]
Member. Genes: Inpp4a (PROCAF_R04674, A0A7K6Y2A5)
  1D-myo-inositol 3,4-bisphosphate + H2O = 1D-myo-inositol 3-phosphate + phosphate [RHEA:43388]
  1D-myo-inositol 1,3,4-trisphosphate + H2O = 1D-myo-inositol 1,3-bisphosphate + phosphate [RHEA:43392]

Pathway: phosphatidylinositol signaling pathway (signal transduction) in Promerops cafer.
